Vitamin B6 metabolism - Nitrosarchaeum sp. AC2
KEGG pathway nic00750
Organism: Nitrosarchaeum sp. AC2 (Prokaryotes > Archaea > Nitrososphaerota > Nitrosarchaeum)
Genes are placed on KEGG's reference pathway by orthology. The organism may not use every step.
Class: Metabolism > Metabolism of cofactors and vitamins

## Reactions
- D-Ribose 5-phosphate + D-Glyceraldehyde 3-phosphate + L-Glutamine => Pyridoxal phosphate. D-Ribose 5-phosphate + D-Glyceraldehyde 3-phosphate + L-Glutamine <=> Pyridoxal phosphate + L-Glutamate + 3 H2O + Orthophosphate (R10089, EC 4.3.3.6). Catalysed by pyridoxal 5'-phosphate synthase pdxS subunit: DSQ20_08640; pyridoxal 5'-phosphate synthase pdxT subunit: pdxT (DSQ20_08635).
- O-Phospho-4-hydroxy-L-threonine => 4-Hydroxy-L-threonine. O-Phospho-4-hydroxy-L-threonine + H2O <=> 4-Hydroxy-L-threonine + Orthophosphate (R05086, EC 4.2.3.1). Catalysed by threonine synthase: thrC (DSQ20_04925), DSQ20_09030.

## Modules complete in this genome
- Pyridoxal phosphate biosynthesis, R5P + glyceraldehyde-3P + glutamine => pyridoxal-P (M00916)
